# RNA polymerase - Pectobacterium aquaticum
KEGG pathway paqu03020
Organism: Pectobacterium aquaticum (Prokaryotes > Bacteria > Enterobacteria > Pectobacterium)
The steps and any description are KEGG's general ones. This genome's genes are matched to them by orthology.
Class: Genetic Information Processing > Transcription

## Genes
* rpoB (DMB82_0000995): DNA-directed RNA polymerase subunit beta [K03043; EC 2.7.7.6]
* rpoC (DMB82_0001000): DNA-directed RNA polymerase subunit beta' [K03046; EC 2.7.7.6]
* rpoA (DMB82_0018270): DNA-directed RNA polymerase subunit alpha [K03040; EC 2.7.7.6]
* rpoZ (DMB82_0020155): DNA-directed RNA polymerase subunit omega [K03060; EC 2.7.7.6]
